D-Glutamine and D-glutamate metabolism in Bacteroides faecalis
Subsystem of 2447885.3 (emmamglass/ProbioticsAndWomensHealth), a genome-scale metabolic model of Bacteroides faecalis. It holds 4 reactions and 4 genes.
The model file names no subsystems; reactions are grouped by the subsystem or pathway that their identifiers have in BiGG, VMH, KEGG or MetaCyc, so a group may be only a fragment of its pathway.
Gene identifiers with a prefix, such as bth:BT_3447, appear to be sequence matches in KEGG and can belong to other species.

1. UDP-N-acetylmuramate:L-alanine ligase (ADP-forming) (rxn02286_c), EC 6.3.2.8
   UDP-MurNAc + ATP + L-Alanine → UDP-N-acetylmuramoyl-L-alanine + ADP + Phosphate + H+  (cytosol)
   Genes: bth:BT_3447

2. UDP-N-acetylmuramoyl-L-alanine:D-glutamate ligase(ADP-forming) (rxn02008_c), EC 6.3.2.9
   UDP-N-acetylmuramoyl-L-alanine + ATP + D-Glutamate → UDP-N-acetylmuramoyl-L-alanyl-D-glutamate + ADP + Phosphate + H+  (cytosol)
   Genes: btho:Btheta7330_04845

3. D-Glutamine amidohydrolase (rxn01153_c), EC 3.5.1.2, 3.5.1.35, 3.5.1.38
   D-Glutamine + H2O → D-Glutamate + NH3  (cytosol)
   Genes: bth:BT_2571

4. Glutamate Racemase (rxn00193_c), EC 5.1.1.3
   L-Glutamate ⇌ D-Glutamate  (cytosol)
   Genes: btho:Btheta7330_04574

Genes: bth:BT_3447, bth:BT_2571, btho:Btheta7330_04845, btho:Btheta7330_04574